Organism: Mimulus guttatus
Source: MguttatusCyc enzyme list, placed on PMN pathways by enzyme name (computationally predicted pathway/genome database)

Reaction steps:
1. chorismate + L-glutamine => H+ + anthranilate + L-glutamate + pyruvate (EC 4.1.3.27)
   enzyme: anthranilate synthase, encoded by Migut.E00508, Migut.N00808, Migut.F01413
2. anthranilate + 5-phospho-α-D-ribose 1-diphosphate => N-(5-phosphoribosyl)-anthranilate + diphosphate (EC 2.4.2.18)
   enzyme: anthranilate phosphoribosyl transferase, encoded by Migut.O00115, Migut.H00094
3. N-(5-phosphoribosyl)-anthranilate => 1-(2-carboxyphenylamino)-1-deoxy-D-ribulose 5-phosphate (EC 5.3.1.24)
   enzyme: phosphoribosylanthranilate isomerase, encoded by Migut.F00691
4. H+ + 1-(2-carboxyphenylamino)-1-deoxy-D-ribulose 5-phosphate => (1S,2R)-1-C-(indol-3-yl)glycerol 3-phosphate + CO2 + H2O (EC 4.1.1.48)
   enzyme: indole-3-glycerol phosphate synthase, encoded by Migut.O00185, Migut.D02018
5. (1S,2R)-1-C-(indol-3-yl)glycerol 3-phosphate => indole + D-glyceraldehyde 3-phosphate (EC 4.1.2.8)
   enzyme: indoleglycerol phosphate aldolase, encoded by Migut.M01790, Migut.M01294, Migut.H01846, Migut.H00553, Migut.D00368
6. L-serine + indole => L-tryptophan + H2O (EC 4.2.1.122)
   enzyme: tryptophan synthase, encoded by Migut.M01790, Migut.M01294, Migut.H01846, Migut.H00553, Migut.D00368

Genes (13): Migut.E00508, Migut.N00808, Migut.F01413, Migut.O00115, Migut.H00094, Migut.F00691, Migut.O00185, Migut.D02018, Migut.M01790, Migut.M01294, Migut.H01846, Migut.H00553, Migut.D00368

This is the pathway L-tryptophan biosynthesis

Identifier: TRPSYN-PWY
Pathway class: L-tryptophan Biosynthesis
Linked pathways: L-serine -> L-serine biosynthesis I; L-glutamine -> L-glutamine biosynthesis I; 5-phospho-α-D-ribose 1-diphosphate -> PRPP biosynthesis
Evidence in the reference record: experimental

Summary (from the reference record of this pathway):
Tryptophan is an essential amino acid. It is synthesized by plants and microbes. The tryptophan biosynthesis pathway in plants is essentially the same as it occurs in microbes[PMID 7640526]. The primary role of the pathway in microbes is to supply tryptophan for protein biosynthesis. In contrast, plants also use the pathway to provide precursors for the synthesis of plant hormone auxin and plant secondary metabolites including glucosinolates and alkaloids. Like its counterpart in microbes, the plant enzyme, anthranilate synthase, catalyzing the first step of the pathway is feed-back regulated by the end product tryptophan[PMID 7972519]. Interestingly, naturally occurring feedback-insensitive anthranilate synthase has been reported in a few plants[PMID 9625706, 16989878]. Expression of the Arabidopsis anthranilate synthase genes is induced by wounding and pathogen infection[PMID 8400875]. The pathway occurs in the chloroplast[PMID 7890741].
